Acetyl-CoA biosynthesis in Enhygromyxa salina

Class: Metabolic intermediate biosynthesis. Proteins placed by automatic annotation (unreviewed entries).

Sub-pathway: acetyl-CoA from acetate
Step 1 of 2: acetate kinase (EC 2.7.2.1). Genes: ackA (ENSA5_40870, A0A2S9XNM1)
  acetate + ATP = acetyl phosphate + ADP [RHEA:11352]
